A KEGG organism pathway
Organism: Hahella aquimaris (Prokaryotes > Bacteria > other Gammaproteobacteria > Hahella)
The steps and any description are KEGG's general ones. This genome's genes are matched to them by orthology.

## Reactions
  UDP-alpha-D-galactose <=> UDP-glucose. UDP-glucose <=> UDP-alpha-D-galactose (R00291, EC 5.1.3.2). Catalysed by UDP-glucose 4-epimerase: galE (O5O45_03070), O5O45_13020, O5O45_15835.
  D-Tagatose 6-phosphate <=> D-Tagatose 1,6-bisphosphate. D-Tagatose 6-phosphate + ATP <=> D-Tagatose 1,6-bisphosphate + ADP (R03236, EC 2.7.1.11). Catalysed by ATP-dependent phosphofructokinase / diphosphate-dependent phosphofructokinase: O5O45_31175.
  alpha-D-Glucose <=> alpha-D-Glucose 6-phosphate. ATP + alpha-D-Glucose <=> ADP + alpha-D-Glucose 6-phosphate (R01786, EC 2.7.1.2). Catalysed by glucokinase: O5O45_23550.
  Sucrose => D-Glucose + D-Fructose. Sucrose + H2O <=> D-Fructose + D-Glucose (R00801, EC 3.2.1.20). Catalysed by alpha-glucosidase: malZ (O5O45_13975), O5O45_23330, O5O45_24385, O5O45_24410, O5O45_28235.
  D-Glucose 1-phosphate <=> UDP-glucose. UTP + D-Glucose 1-phosphate <=> Diphosphate + UDP-glucose (R00289, EC 2.7.7.9). Catalysed by UTP--glucose-1-phosphate uridylyltransferase: galU (O5O45_03280).
  D-Glucose 1-phosphate <=> alpha-D-Glucose 6-phosphate (R00959, EC 5.4.2.2). Catalysed by phosphomannomutase / phosphoglucomutase: O5O45_21160, O5O45_28315.

The pathway described above: Galactose metabolism - Hahella aquimaris
KEGG pathway hahh00052
Class: Metabolism > Carbohydrate metabolism
